Organism: Companilactobacillus bobalius DSM 19674. Proteins placed by automatic annotation (unreviewed entries).

Sub-pathway: XMP from IMP
Step 1 of 1: IMP dehydrogenase (EC 1.1.1.205). Genes: guaB (FC78_GL000652, A0A0R1KDE5)
  IMP + NAD(+) + H2O = XMP + NADH + H(+) [RHEA:11708]

Pathway: XMP biosynthesis via de novo pathway (purine metabolism) in Companilactobacillus bobalius DSM 19674.
